Organism: Durio zibethinus
Source: MapMan bin assignment (PLAZA 5.0)

Genes assigned to this bin (2):
- Duzib147G0087
- Duzib187G1710

MapMan bin: Coenzyme metabolism > iron-sulfur cluster assembly machinery > mitochondrial ISC system > assembly phase > cysteine desulfurase (NFS1)
Identifier: 7.11.2.1.1
Parent bin: Coenzyme metabolism > iron-sulfur cluster assembly machinery > mitochondrial ISC system > assembly phase
